Organism: Roseomonas mucosa. Proteins placed by automatic annotation (unreviewed entries).

Sub-pathway: malonyl-CoA from acetyl-CoA
Step 1 of 1: biotin carboxylase (EC 6.3.4.14). Genes: APZ41_002350 (A0A1S8D8W2)
  N(6)-biotinyl-L-lysyl-[protein] + hydrogencarbonate + ATP = N(6)-carboxybiotinyl-L-lysyl-[protein] + ADP + phosphate + H(+) [RHEA:13501]
Step 1 of 1: acetyl-CoA carboxytransferase (EC 2.1.3.15). Genes: accA (APZ41_003195, A0A1S8DAQ5)
  N(6)-carboxybiotinyl-L-lysyl-[protein] + acetyl-CoA = N(6)-biotinyl-L-lysyl-[protein] + malonyl-CoA [RHEA:54728]

Pathway: malonyl-CoA biosynthesis (lipid metabolism) in Roseomonas mucosa.
